DTTP biosynthesis in [Clostridium] ultunense Esp

Class: Pyrimidine metabolism. Proteins placed by automatic annotation (unreviewed entries).

Member: thymidylate synthase (FAD) (EC 2.1.1.148). Genes: thyX (CUESP1_3284, M1ZJH3)
  dUMP + (6R)-5,10-methylene-5,6,7,8-tetrahydrofolate + NADPH + H(+) = dTMP + (6S)-5,6,7,8-tetrahydrofolate + NADP(+) [RHEA:29043]
